A KEGG organism pathway
Organism: Caldimonas aquatica (Prokaryotes > Bacteria > Betaproteobacteria > Caldimonas)
Projected from a reference pathway through KEGG orthologs, so not all of it need apply to this organism.

Genes
nth (OMP39_06225): endonuclease III [K10773; EC 3.2.2.-, 4.2.99.18]
OMP39_13690: uracil-DNA glycosylase [K03648; EC 3.2.2.27]
mutY (OMP39_12375): A/G-specific adenine glycosylase [K03575; EC 3.2.2.31]
mutM (OMP39_12365): bifunctional DNA-formamidopyrimidine glycosylase/DNA-(apurinic or apyrimidinic site) lyase [K10563; EC 3.2.2.23, 4.2.99.18]
OMP39_06765: DNA-3-methyladenine glycosylase [K01247; EC 3.2.2.21]
OMP39_05600: helix-turn-helix domain-containing protein [K13529; EC 3.2.2.21]
OMP39_00245: UdgX family uracil-DNA binding protein [K21929; EC 3.2.2.27]
OMP39_11775: uracil-DNA glycosylase [K21929; EC 3.2.2.27]
OMP39_00665: exodeoxyribonuclease III [K01142; EC 3.1.11.2]
xth (OMP39_05820): exodeoxyribonuclease III [K01142; EC 3.1.11.2]
polA (OMP39_04790): DNA polymerase I [K02335; EC 2.7.7.7]
recJ (OMP39_11100): single-stranded-DNA-specific exonuclease RecJ [K07462; EC 3.1.-.-]
ligA (OMP39_08030): NAD-dependent DNA ligase LigA [K01972; EC 6.5.1.2]

Name of this pathway: Base excision repair - Caldimonas aquatica
KEGG pathway saqa03410
Class: Genetic Information Processing > Replication and repair

Base excision repair (BER) is the predominant DNA damage repair pathway for the processing of small base lesions, derived from oxidation and alkylation damages. BER is normally defined as DNA repair initiated by lesion-specific DNA glycosylases and completed by either of the two sub-pathways: short-patch BER where only one nucleotide is replaced and long-patch BER where 2-13 nucleotides are replaced. Each sub-pathway of BER relies on the formation of protein complexes that assemble at the site of the DNA lesion and facilitate repair in a coordinated fashion. This process of complex formation appears to provide an increase in specificity and efficiency to the BER pathway, thereby facilitating the maintenance of genome integrity by preventing the accumulation of highly toxic repair intermediates.
